Organism: Durio zibethinus
Source: MapMan bin assignment (PLAZA 5.0)

Genes assigned to this bin (26):
Duzib068G0414, Duzib068G0498, Duzib068G0513, Duzib084G1220, Duzib084G1280, Duzib093G0743, Duzib133G0779, Duzib138G0035, Duzib147G0690, Duzib147G0988, Duzib147G1673, Duzib168G0544, Duzib168G0731, Duzib168G0817, Duzib168G1148, Duzib170G0462, Duzib187G0198, Duzib187G0593, Duzib187G1279, Duzib192G0558, Duzib205G0955, Duzib205G1755, Duzib213G0743, Duzib264G0783, Duzib268G0912,
Duzib268G0965

MapMan bin: Solute transport > channels > VIC superfamily > cyclic nucleotide-gated cation channel (CNGC)
Identifier: 24.3.2.4
Parent bin: Solute transport > channels > VIC superfamily
